Spermidine biosynthesis in Enemella dayhoffiae

Class: Amine and polyamine biosynthesis. Proteins placed by automatic annotation (unreviewed entries).

Sub-pathway: spermidine from putrescine
Step 1 of 1: spermidine synthase (EC 2.5.1.16). Genes: speE (CGZ93_00930, A0A255HBH5)
  S-adenosyl 3-(methylsulfanyl)propylamine + putrescine = S-methyl-5'-thioadenosine + spermidine + H(+) [RHEA:12721]
